MapMan bin: Protein modification > lipidation > Cys-linked prenylation
Species: Glycine max
Database: MapMan bin assignment (MapMan store resource 533)
Identifier: 18.3.2
Parent bin: Protein modification > lipidation
Child terms with annotated genes: Protein modification > lipidation > Cys-linked prenylation > type-I protein prenyltransferase heterodimer (6); Protein modification > lipidation > Cys-linked prenylation > farnesylcysteine recycling (3)

Protein modification > lipidation > Cys-linked prenylation > type-I protein prenyltransferase heterodimer (6):
ERA1A ERA1B LOC100783982 LOC100788428 LOC100790130 LOC100811502

Protein modification > lipidation > Cys-linked prenylation > farnesylcysteine recycling (3):
- LOC100793696 (probable phytol kinase 3, chloroplastic)
- LOC100792747 (putative dihydroflavonol 4-reductase)
- LOC100814383 (F-box protein At5g39450)
